Sphingolipid metabolism in Lachancea thermotolerans CBS 6340

Class: Lipid metabolism. Proteins placed by automatic annotation (unreviewed entries).

Member: 3-dehydrosphinganine reductase (EC 1.1.1.102). Genes: KLTH0H10780g (C5E367)
  sphinganine + NADP(+) = 3-oxosphinganine + NADPH + H(+) [RHEA:22640]
Member: sphingolipid 8-(E)-desaturase (EC 1.14.19.18). Genes: KLTH0H04488g (C5E2F3)
  an N-acylsphing-4-enine + 2 Fe(II)-[cytochrome b5] + O2 + 2 H(+) = a (4E,8E)-4-sphinga-4,8-dienine ceramide + 2 Fe(III)-[cytochrome b5] + 2 H2O [RHEA:46280]
Other members. Genes: KLTH0F15554g (C5DJD5)
